AGORA2 Lachnospiraceae nov ERR1204064: Tryptophan metabolism
Organism: Lachnospiraceae nov ERR1204064
9 reactions and 7 genes.
Reactions are grouped by the subsystem they have in other AGORA2 strains.

1. Acetyl Coenzyme A C-Acetyltransferase (ACACT1r), EC 2.3.1.9
   2 Acetyl-CoA ⇌ Acetoacetyl-CoA + CoA  (cytoplasm)
   Genes: ERR1204064.contigs.RAST.CDS.590 or ERR1204064.contigs.RAST.CDS.590

2. anthranilate synthase (ANS), EC 4.1.3.27
   chorismate + L-glutamine → anthranilate + L-glutamate + H+ + Pyruvate  (cytoplasm)
   Genes: ERR1204064.contigs.RAST.CDS.1149 and unknown gene

3. anthranilate phosphoribosyltransferase (ANPRT), EC 2.4.2.18
   anthranilate + 5-Phospho-alpha-D-ribose 1-diphosphate → Diphosphate + N-(5-Phospho-D-ribosyl)anthranilate  (cytoplasm)
   Genes: ERR1204064.contigs.RAST.CDS.1150

4. phosphoribosylanthranilate isomerase (PRAI), EC 5.3.1.24
   N-(5-Phospho-D-ribosyl)anthranilate ⇌ 1-(2-Carboxyphenylamino)-1-deoxy-D-ribulose 5-phosphate  (cytoplasm)
   Genes: ERR1204064.contigs.RAST.CDS.1152

5. indole-3-glycerol-phosphate synthase (IGPS), EC 4.1.1.48
   1-(2-Carboxyphenylamino)-1-deoxy-D-ribulose 5-phosphate + H+ → C-(3-Indolyl)-glycerol 3-phosphate + CO2 + H2O  (cytoplasm)
   Genes: ERR1204064.contigs.RAST.CDS.1151

6. tryptophan synthase (indoleglycerol phosphate) (TRPS1), EC 4.2.1.20
   C-(3-Indolyl)-glycerol 3-phosphate + L-serine → Glyceraldehyde 3-phosphate + H2O + L-tryptophan  (cytoplasm)
   Genes: ERR1204064.contigs.RAST.CDS.1154 and ERR1204064.contigs.RAST.CDS.1153

7. (1S,2R)-1-C-(indol-3-yl)glycerol 3-phosphate (TRPS3r), EC 4.2.1.20
   C-(3-Indolyl)-glycerol 3-phosphate ⇌ Glyceraldehyde 3-phosphate + Indole  (cytoplasm)
   Genes: ERR1204064.contigs.RAST.CDS.1153 and ERR1204064.contigs.RAST.CDS.1154

8. tryptophan synthase (indole) (TRPS2), EC 4.2.1.122, 4.2.1.20
   Indole + L-serine → H2O + L-tryptophan  (cytoplasm)
   Genes: ERR1204064.contigs.RAST.CDS.1153 and ERR1204064.contigs.RAST.CDS.1154

9. anthranilate synthase 2 (ANS2), EC 4.1.3.27
   chorismate + Ammonium → anthranilate + H2O + H+ + Pyruvate  (cytoplasm)
   Genes: ERR1204064.contigs.RAST.CDS.1149 and unknown gene